AGORA2 Clostridium spiroforme DSM 1552: Folate metabolism
Organism: Clostridium spiroforme DSM 1552
11 reactions and 13 genes.

1. Meso-diaminopimelate D-dehydrogenase (DAPMDH), EC 1.4.1.16
   meso-2,6-Diaminoheptanedioate + H2O + NADP+ <-> H+ + L-2-Amino-6-oxopimelate + NADPH + Ammonium  (cytosol)
   Genes: 428126.7.2231.peg

2. dihydrofolate synthase (DHFS), EC 6.3.2.12
   ATP + Dihydropteroate + L-glutamate -> ADP + 7,8-Dihydrofolate + H+ + phosphate  (cytosol)
   Genes: 428126.7.1510_11_19.peg or 428126.7.1837_11_19.peg

3. dihydrofolate reductase (DHFOR2), EC 1.5.1.3
   7,8-Dihydrofolate + NADP+ <-> Folate + NADPH  (cytosol)
   Genes: 428126.7.peg.1629 or 428126.7.peg.574

4. Dihydrofolate Reductase (DHFR), EC 1.5.1.3
   7,8-Dihydrofolate + H+ + NADPH <-> NADP+ + 5,6,7,8-Tetrahydrofolate  (cytosol)
   Genes: 428126.7.1629_12.peg or 428126.7.574_12.peg

5. TetrahydrofolateL-glutamate gamma-ligase (ADP-forming) (FPGS_tm), EC 6.3.2.17
   ATP + L-glutamate + 5,6,7,8-Tetrahydrofolate -> ADP + H+ + phosphate + Tetrahydrofolyl-[Glu](2)  (cytosol)
   Genes: 428126.7.1510_11_19.peg or 428126.7.1837_11_19.peg

6. Formate-Tetrahydrofolate Ligase (FTHFL), EC 6.3.2.17
   ATP + Formate + 5,6,7,8-Tetrahydrofolate -> 10-Formyltetrahydrofolate + ADP + phosphate  (cytosol)
   Genes: 428126.7.peg.1036

7. Folylpolyglutamate Synthetase (10Fthf) (FPGS7), EC 6.3.2.17
   10-Formyltetrahydrofolate + ATP + 4 L-glutamate -> 10-formyltetrahydrofolate-[Glu](5) + ADP + 3 H2O + H+ + phosphate  (cytosol)
   Genes: 428126.7.peg.1510 or 428126.7.peg.1837

8. Methenyltetrahydrofolate Cyclohydrolase (MTHFC), EC 3.5.4.9
   H2O + 5,10-Methenyltetrahydrofolate <-> 10-Formyltetrahydrofolate + H+  (cytosol)
   Genes: 428126.7.peg.1036 or 428126.7.peg.2039

9. 5-Formethyltetrahydrofolate Cyclo-Ligase (FTHFCL), EC 6.3.3.2
   5-formyltetrahydrofolate(2-) + ATP -> ADP + 5,10-Methenyltetrahydrofolate + phosphate  (cytosol)
   Genes: 428126.7.peg.219

10. Methylenetetrahydrofolate Dehydrogenase (NADP) (MTHFD), EC 1.5.1.5
   5,10-Methylenetetrahydrofolate + NADP+ <-> 5,10-Methenyltetrahydrofolate + NADPH  (cytosol)
   Genes: 428126.7.peg.2039

11. methylenetetrahydrofolate reductase NADPH2 (METFR), EC 1.5.1.20
   5-Methyltetrahydrofolate + NADP+ <-> 2 H+ + 5,10-Methylenetetrahydrofolate + NADPH  (cytosol)
   Genes: 428126.7.peg.50

Genes: 428126.7.2231.peg, 428126.7.peg.1629, 428126.7.peg.574, 428126.7.1629_12.peg, 428126.7.574_12.peg, 428126.7.1510_11_19.peg, 428126.7.1837_11_19.peg, 428126.7.peg.1510, 428126.7.peg.1837, 428126.7.peg.219, 428126.7.peg.1036, 428126.7.peg.50, 428126.7.peg.2039